MapMan bin: Solute transport > carrier-mediated transport > phosphate transporter (PHT2)
Species: Acer truncatum
Database: MapMan bin assignment (PLAZA 5.0)
Identifier: 24.2.17
Parent bin: Solute transport > carrier-mediated transport

Genes assigned to this bin (1):
- Atru.chr11.2096
